Lipoprotein biosynthesis (diacylglyceryl transfer) in Streptomyces caelestis

Class: Protein modification. Proteins placed by automatic annotation (unreviewed entries).

Member: phosphatidylglycerol--prolipoprotein diacylglyceryl transferase (EC 2.5.1.145). Genes: lgt (ADK41_34755, A0A0M9X5L6), lgt (HDA41_002086, A0A7W9H1R2)
  L-cysteinyl-[prolipoprotein] + a 1,2-diacyl-sn-glycero-3-phospho-(1'-sn-glycerol) = an S-1,2-diacyl-sn-glyceryl-L-cysteinyl-[prolipoprotein] + sn-glycerol 1-phosphate + H(+) [RHEA:56712]
